Galactose metabolism in Staphylococcus equorum subsp equorum Mu2
Subsystem of AGORA2 Staphylococcus equorum subsp equorum Mu2, a genome-scale metabolic model of Staphylococcus equorum subsp equorum Mu2, version 2.01. It holds 9 reactions and 12 genes.

- 2-Dehydro-3-deoxy-D-galactonate 6-phosphate ⇌ Glyceraldehyde 3-phosphate + Pyruvate in the cytosol. 2-dehydro-3-deoxy-6-phosphogalactonate aldolase (EC 4.1.2.21), encoded by g.24945.CDS.2032.
- 6-Phospho-D-galactose ⇌ D-Tagatose 6-phosphate in the cytosol. galactose-6-phosphate isomerase (EC 5.3.1.26), encoded by g.24945.CDS.65.
- Galactitol 1-phosphate + Nicotinamide adenine dinucleotide ⇌ proton + Nicotinamide adenine dinucleotide - reduced + D-Tagatose 6-phosphate in the cytosol. Galactitol-1-phosphate dehydrogenase (EC 1.1.1.251), encoded by (g.24945.CDS.414 or g.24945.CDS.649) or (g.24945.CDS.649 or g.24945.CDS.414).
- Water + Lactose → D-Galactose + D-glucose in the cytosol. b-galactosidase (EC 3.2.1.23), encoded by g.24945.CDS.1487 or g.24945.CDS.1487.
- ATP + D-Galactose → ADP + D-galactopyranose 1-phosphate + proton in the cytosol. Galactokinase (EC 2.7.1.6), encoded by g.24945.CDS.466.
- D-galactopyranose 1-phosphate + proton + UTP ⇌ Diphosphate + UDP-D-galactose(2-) in the cytosol. Galactose-1-Phosphate Uridylyltransferase (EC 2.7.7.10, 2.7.7.64), encoded by g.24945.CDS.609.
- UDPglucose ⇌ UDP-D-galactose(2-) in the cytosol. UDPglucose 4-Epimerase (EC 5.1.3.2), encoded by g.24945.CDS.332 or g.24945.CDS.1908.
- D-galactopyranose 1-phosphate + UDPglucose ⇌ D-Glucose 1-phosphate + UDP-D-galactose(2-) in the cytosol. UDPglucose-Hexose-1-Phosphate Uridylyltransferase (EC 2.7.7.12), no gene assigned.
- D-Glucose 1-phosphate + proton + UTP ⇌ Diphosphate + UDPglucose in the cytosol. UTP-Glucose-1-Phosphate Uridylyltransferase (EC 2.7.7.9), encoded by g.24945.CDS.1523 or g.24945.CDS.1864 or g.24945.CDS.1475.

Genes: g.24945.CDS.2032, g.24945.CDS.65, g.24945.CDS.466, g.24945.CDS.609, g.24945.CDS.1523, g.24945.CDS.1864, g.24945.CDS.1475, g.24945.CDS.414, g.24945.CDS.649, g.24945.CDS.1487, g.24945.CDS.332, g.24945.CDS.1908